Organism: Gossypium raimondii

Inferred computationally, by protein orthology, from the curated rice pathway; names of forms and residue numbers follow that pathway's proteins.

Steps:

(1) malonyl-CoA+(E)-cinnamoyl-CoA->pinocembrin chalcone+coenzyme A+CO2
Equation: 3 Mal-CoA + (E)-cinnamoyl-CoA → pinocembrin chalcone + 3 CO2 + 4 CoA-SH
Takes place in: cytosol
Catalyst: LOC105798009, acyltransferase activity (EC 2.3)
Where:
  Mal-CoA = malonyl-CoA(5-)
  CoA-SH = coenzyme A(4-)

Members (1): LOC105798009

These steps make up the pathway: Pinobanksin biosynthesis
Plant Reactome R-GRA-1119513; GO: flavonoid biosynthetic process (GO:0009813)

Part of: Secondary metabolism